One subsystem of EMBL GEMs Acidocella aminolytica 101 DSM 11237, a genome-scale metabolic model of Acidocella aminolytica 101 DSM 11237: 4 reactions and 1 gene.
The model file names no subsystems; reactions are grouped by the subsystem or pathway that their identifiers have in BiGG, VMH, KEGG or MetaCyc, so a group may be only a fragment of its pathway.

reaction | equation | compartment | EC | gene rule | PMID
FmnRD dependent monooxygenase  methanesulfonate | Methanesulfonate + O2 + Flavin mononucleotide reduced → Formaldehyde + FMN + H+ + H2O + Sulfite | cytosol | - | - | -
Sulfite reductase  NADPH2 | 4 H+ + 3 Nicotinamide adenine dinucleotide phosphate - reduced + Sulfite → 3 H2O + Hydrogen sulfide + 3 Nicotinamide adenine dinucleotide phosphate | cytosol | 1.8.1.2 | WP_073211937.1 | -
FMN dependent monooxygenase  hexanesulfonate | O2 + Flavin mononucleotide reduced + Hexanesulfonate → FMN + H+ + H2O + Sulfite + Hexanal | cytosol | - | - | -
FMN dependent monooxygenase  taurine | O2 + Taurine + Flavin mononucleotide reduced → FMN + H+ + H2O + Sulfite + Aminoacetaldehyde | cytosol | - | - | -

Subsystem: Phosphate and sulfur